Organism: Carpinus fangiana
Source: MapMan bin assignment (PLAZA 5.0)

Endonuclease component (1):
Cfa008319

MapMan bin: Cell cycle organisation > mitosis and meiosis > meiotic recombination > meiotic crossover > class I interference-sensitive crossover pathway > SHOC1-PTD heterodimer
Identifier: 13.3.5.5.1.4
Parent bin: Cell cycle organisation > mitosis and meiosis > meiotic recombination > meiotic crossover > class I interference-sensitive crossover pathway
Child terms with annotated genes: Cell cycle organisation > mitosis and meiosis > meiotic recombination > meiotic crossover > class I interference-sensitive crossover pathway > SHOC1-PTD heterodimer > endonuclease component SHOC1/ZIP2 (1)
